Organism: Candidatus Fonsibacter ubiquis LSUCC0530, genome GCF_002688585.1 (Alphaproteobacteria); 1 of 37 orthologous groups of one pathway present.

- MltE, Lytic murein transglycosylase or regulatory protein (may contain LysM/invasin domain), includes type III secretion system proteins IagB/IpgF/YsaH (COG0741): CR143_RS02560 (WP_099340277.1, 772 aa)
Not found in this genome: FlgN (COG3418), LcrH (COG6021), LcrQ (COG6030), SctA (COG6009), SctB (COG6010), SctD (COG6011), SctE (COG5613), SctF (COG6012), SctG (COG3126), SctI (COG6013), SctJ (COG4669), SctK (COG6014), SctL (COG1317), SctN (COG1157), SctO (COG6015), SctP (COG6016), SctQ (COG1886), SctR (COG4790), SctS (COG4794), SctT (COG4791), SctU (COG4792), SctV (COG4789), SctW (COG6017), SycN (COG6023), TyeA (COG6024), YlqH (COG2257), YopE (COG6025), YopH (COG5599), YopM (COG4886), YopP (COG6026), YopR (COG6028), YopT (COG6029), YscB (COG6020), YscE (COG6019), YscG (COG6018), YscX (COG6022)

Pathway or system: Type III secretion system.
